# Carbohydrate metabolism > mannose metabolism > phosphomannomutase

Organism: Ostreococcus lucimarinus
Source: MapMan bin assignment (Mercator4 X4, Ensembl Plants 39)

Genes assigned to this bin (1):
- OSTLU_28710 (predicted protein)

Identifier: 3.6.2
Parent bin: Carbohydrate metabolism > mannose metabolism
